L-proline biosynthesis in Secundilactobacillus silagei JCM 19001

Class: Amino-acid biosynthesis. Proteins placed by automatic annotation (unreviewed entries).

Sub-pathway: L-glutamate 5-semialdehyde from L-glutamate
Step 1 of 2: glutamate 5-kinase (EC 2.7.2.11). Genes: proB (IWT126_01720, A0A1Z5IIS5)
  L-glutamate + ATP = L-glutamyl 5-phosphate + ADP [RHEA:14877]
Step 2 of 2: glutamate-5-semialdehyde dehydrogenase (EC 1.2.1.41). Genes: proA (IWT126_01721, A0A1Z5IJ63)
  L-glutamate 5-semialdehyde + phosphate + NADP(+) = L-glutamyl 5-phosphate + NADPH + H(+) [RHEA:19541]

Sub-pathway: L-proline from L-glutamate 5-semialdehyde
Step 1 of 1: pyrroline-5-carboxylate reductase (EC 1.5.1.2). Genes: proC (IWT126_00882, A0A1Z5IGI9)
  L-proline + NAD(+) = (S)-1-pyrroline-5-carboxylate + NADH + 2 H(+) [RHEA:14105]
  L-proline + NADP(+) = (S)-1-pyrroline-5-carboxylate + NADPH + 2 H(+) [RHEA:14109]
